# Pantothenate and CoA biosynthesis - Stakelama tenebrarum
KEGG pathway spzr00770
Organism: Stakelama tenebrarum (Prokaryotes > Bacteria > Alphaproteobacteria > Stakelama)
The steps and any description are KEGG's general ones. This genome's genes are matched to them by orthology.
Class: Metabolism > Metabolism of cofactors and vitamins

## Coenzyme A biosynthesis, pantothenate => CoA (module M00120, complete in this genome)
1. Pantothenate => D-4'-Phosphopantothenate. ATP + Pantothenate <=> ADP + D-4'-Phosphopantothenate (R03018, EC 2.7.1.33). Catalysed by type III pantothenate kinase: G5C33_12380.
2. D-4'-Phosphopantothenate => (R)-4'-Phosphopantothenoyl-L-cysteine. CTP + D-4'-Phosphopantothenate + L-Cysteine <=> CMP + Diphosphate + (R)-4'-Phosphopantothenoyl-L-cysteine (R04231, EC 6.3.2.5). Catalysed by phosphopantothenoylcysteine decarboxylase / phosphopantothenate---cysteine ligase: coaBC (G5C33_07000).
3. (R)-4'-Phosphopantothenoyl-L-cysteine => Pantetheine 4'-phosphate. (R)-4'-Phosphopantothenoyl-L-cysteine <=> Pantetheine 4'-phosphate + CO2 (R03269, EC 4.1.1.36). Catalysed by phosphopantothenoylcysteine decarboxylase / phosphopantothenate---cysteine ligase: coaBC.
4. Pantetheine 4'-phosphate <=> Dephospho-CoA. ATP + Pantetheine 4'-phosphate <=> Diphosphate + Dephospho-CoA (R03035, EC 2.7.7.3). Catalysed by pantetheine-phosphate adenylyltransferase: coaD (G5C33_15970).
5. Dephospho-CoA => CoA. ATP + Dephospho-CoA <=> ADP + CoA (R00130, EC 2.7.1.24). Catalysed by dephospho-CoA kinase: G5C33_01160.

## Pantothenate biosynthesis, valine/L-aspartate => pantothenate (module M00119, partly present)
1. L-Valine <=> 3-Methyl-2-oxobutanoic acid. L-Valine + 2-Oxoglutarate <=> 3-Methyl-2-oxobutanoic acid + L-Glutamate (R01214, EC 2.6.1.42). Catalysed by branched-chain amino acid aminotransferase: G5C33_07350, G5C33_16120.
2. 3-Methyl-2-oxobutanoic acid => 2-Dehydropantoate. 5,10-Methylenetetrahydrofolate + 3-Methyl-2-oxobutanoic acid + H2O <=> Tetrahydrofolate + 2-Dehydropantoate (R01226, EC 2.1.2.11). Catalysed by 3-methyl-2-oxobutanoate hydroxymethyltransferase: panB (G5C33_16555).
3. 2-Dehydropantoate <=> (R)-Pantoate. Reaction R02472. No gene is listed for this step.
4. New starting compound: L-Aspartate => beta-Alanine. Reaction R00489. No gene is listed for this step.
5. (R)-Pantoate + beta-Alanine => Pantothenate. ATP + (R)-Pantoate + beta-Alanine <=> AMP + Diphosphate + Pantothenate (R02473, EC 6.3.2.1). Catalysed by pantoate--beta-alanine ligase: G5C33_03550.

## Further reactions
3-Aminopropanal => beta-Alanine. 3-Aminopropanal + NAD+ + H2O <=> beta-Alanine + NADH + H+ (R00904, EC 1.2.1.3). Catalysed by aldehyde dehydrogenase (NAD+): G5C33_13755, G5C33_14300.
Pantetheine 4'-phosphate <=> Dephospho-CoA. Dephospho-CoA + H2O <=> Pantetheine 4'-phosphate + AMP (R03036, EC 3.6.1.9). Catalysed by nucleoside triphosphate diphosphatase: mazG (G5C33_11260).
CoA + Apo-[acyl-carrier protein] => Acyl-carrier protein + Adenosine 3',5'-bisphosphate. CoA + Apo-[acyl-carrier protein] <=> Adenosine 3',5'-bisphosphate + Acyl-carrier protein (R01625, EC 2.7.8.7). Catalysed by holo-[acyl-carrier protein] synthase: G5C33_00060.
Pyruvate => (S)-2-Acetolactate. (S)-2-Acetolactate + CO2 <=> 2 Pyruvate (R00226, EC 2.2.1.6). Catalysed by acetolactate synthase I/II/III large subunit: G5C33_08260, G5C33_14305, G5C33_14525, ilvB (G5C33_15190), G5C33_16445; acetolactate synthase I/III small subunit: G5C33_05975, ilvN (G5C33_15195).
(S)-2-Acetolactate => (R)-2,3-Dihydroxy-3-methylbutanoate. (R)-2,3-Dihydroxy-3-methylbutanoate + NADP+ <=> (S)-2-Acetolactate + NADPH + H+ (R04439, EC 1.1.1.86). Catalysed by ketol-acid reductoisomerase: ilvC (G5C33_15200).
(R)-2,3-Dihydroxy-3-methylbutanoate => 3-Methyl-2-oxobutanoic acid. (R)-2,3-Dihydroxy-3-methylbutanoate <=> 3-Methyl-2-oxobutanoic acid + H2O (R04441, EC 4.2.1.9). Catalysed by dihydroxy-acid dehydratase: ilvD (G5C33_11500).
Pantetheine => Pantetheine 4'-phosphate. ATP + Pantetheine <=> ADP + Pantetheine 4'-phosphate (R02971, EC 2.7.1.33). Catalysed by type III pantothenate kinase: G5C33_12380.
N-((R)-Pantothenoyl)-L-cysteine => (R)-4'-Phosphopantothenoyl-L-cysteine. ATP + N-((R)-Pantothenoyl)-L-cysteine <=> ADP + (R)-4'-Phosphopantothenoyl-L-cysteine (R04391, EC 2.7.1.33). Catalysed by type III pantothenate kinase: G5C33_12380.

## Modules complete in this genome
Valine/isoleucine biosynthesis, pyruvate => valine / 2-oxobutanoate => isoleucine (M00019)
Coenzyme A biosynthesis, pantothenate => CoA (M00120)
